Benzoate degradation - Nocardiopsis sp. LDBS0036
KEGG pathway nocb00362
Organism: Nocardiopsis sp. LDBS0036 (Prokaryotes > Bacteria > Actinomycetota > Nocardiopsis)
Genes are placed on KEGG's reference pathway by orthology. The organism may not use every step.
Only part of this genome's gene assignments is listed here.
Class: Metabolism > Xenobiotics biodegradation and metabolism

Reactions
- 2-Oxo-2,3-dihydrofuran-5-acetate => 3-Oxoadipate. 2-Oxo-2,3-dihydrofuran-5-acetate + H2O <=> 3-Oxoadipate (R02991, EC 3.1.1.24). Catalysed by 3-oxoadipate enol-lactonase: pcaD (UIS43_05090); 3-oxoadipate enol-lactonase / 4-carboxymuconolactone decarboxylase: UIS43_19115.
- 4-Hydroxy-2-oxopentanoate => Acetaldehyde + Pyruvate. Acetaldehyde + Pyruvate <=> 4-Hydroxy-2-oxopentanoate (R00750, EC 4.1.3.39). Catalysed by 4-hydroxy 2-oxovalerate aldolase: UIS43_04965.
- 2-Hydroxymuconate <=> gamma-Oxalocrotonate (R03966, EC 5.3.2.6). Catalysed by 4-oxalocrotonate tautomerase: UIS43_03640.
- 3-Oxoadipyl-CoA => Succinyl-CoA + Acetyl-CoA. Succinyl-CoA + Acetyl-CoA <=> CoA + 3-Oxoadipyl-CoA (R00829, EC 2.3.1.16). Catalysed by acetyl-CoA acyltransferase: UIS43_07830, UIS43_14490.
- 2-Carboxy-2,5-dihydro-5-oxofuran-2-acetate <=> 2-Oxo-2,3-dihydrofuran-5-acetate. 2-Carboxy-2,5-dihydro-5-oxofuran-2-acetate <=> 2-Oxo-2,3-dihydrofuran-5-acetate + CO2 (R03470, EC 4.1.1.44). Catalysed by 4-carboxymuconolactone decarboxylase: UIS43_05085; 3-oxoadipate enol-lactonase / 4-carboxymuconolactone decarboxylase: UIS43_19115.
- Parapyruvate => Pyruvate. Parapyruvate <=> 2 Pyruvate (R00008, EC 4.1.3.17). Catalysed by 4-hydroxy-4-methyl-2-oxoglutarate aldolase: UIS43_00825.
- 3-Oxopimeloyl-CoA => Glutaryl-CoA. 3-Oxopimeloyl-CoA + CoA <=> Glutaryl-CoA + Acetyl-CoA (R05586, EC 2.3.1.16). Catalysed by acetyl-CoA acyltransferase: UIS43_07830, UIS43_14490.
- Glutaryl-CoA => Crotonoyl-CoA. Glutaryl-CoA + Electron-transferring flavoprotein <=> Crotonoyl-CoA + Reduced electron-transferring flavoprotein + CO2 (R02488, EC 1.3.8.6). Catalysed by glutaryl-CoA dehydrogenase: UIS43_25970.
- Crotonoyl-CoA => (S)-3-Hydroxybutanoyl-CoA. (S)-3-Hydroxybutanoyl-CoA <=> Crotonoyl-CoA + H2O (R03026, EC 4.2.1.17). Catalysed by enoyl-CoA hydratase: UIS43_22830.
- (S)-3-Hydroxybutanoyl-CoA => Acetoacetyl-CoA. (S)-3-Hydroxybutanoyl-CoA + NADP+ <=> Acetoacetyl-CoA + NADPH + H+ (R01976, EC 1.1.1.157). Catalysed by 3-hydroxybutyryl-CoA dehydrogenase: UIS43_06050, UIS43_23325.
- Acetoacetyl-CoA => Acetyl-CoA. 2 Acetyl-CoA <=> CoA + Acetoacetyl-CoA (R00238, EC 2.3.1.16, 2.3.1.9). Catalysed by acetyl-CoA C-acetyltransferase: UIS43_21945, UIS43_23350; acetyl-CoA acyltransferase: UIS43_07830, UIS43_14490.
- 4-Carboxy-4-hydroxy-2-oxoadipate <=> Oxaloacetate + Pyruvate (R00350, EC 4.1.3.17). Catalysed by 4-hydroxy-4-methyl-2-oxoglutarate aldolase: UIS43_00825.
